1-deoxy-D-xylulose 5-phosphate biosynthesis in Actinomadura hallensis

Class: Metabolic intermediate biosynthesis. Proteins placed by automatic annotation (unreviewed entries).

Sub-pathway: 1-deoxy-D-xylulose 5-phosphate from D-glyceraldehyde 3-phosphate and pyruvate
Step 1 of 1: 1-deoxy-D-xylulose-5-phosphate synthase (EC 2.2.1.7). Genes: dxs (FHX41_1974, A0A543ICL8), dxs (FHX41_5668, A0A543IMX6)
  D-glyceraldehyde 3-phosphate + pyruvate + H(+) = 1-deoxy-D-xylulose 5-phosphate + CO2 [RHEA:12605]
